Organism: Lactococcus allomyrinae. Proteins placed by automatic annotation (unreviewed entries).

Sub-pathway: S-adenosyl-L-methionine from L-methionine
Step 1 of 1: methionine adenosyltransferase (EC 2.5.1.6). Genes: metK (D7I46_07525, A0A387BAR3)
  L-methionine + ATP + H2O = S-adenosyl-L-methionine + phosphate + diphosphate [RHEA:21080]

Pathway: S-adenosyl-L-methionine biosynthesis (amino-acid biosynthesis) in Lactococcus allomyrinae.
